Pathway: Other glycan degradation - Garra rufa (doctor fish)
KEGG pathway grf00511
Organism: Garra rufa (doctor fish) (Eukaryotes > Animals > Fishes > Cypriniformes)
Genes are placed on KEGG's reference pathway by orthology. The organism may not use every step.
Class: Metabolism > Glycan biosynthesis and metabolism

Genes:
man2c1 (141301577): alpha-mannosidase [K01191; EC 3.2.1.24]
manba (141325425): beta-mannosidase [K01192; EC 3.2.1.25]
gba1 (141342635): glucosylceramidase [K01201; EC 3.2.1.45]
141289534: tissue alpha-L-fucosidase-like [K01206; EC 3.2.1.51]
141289824: tissue alpha-L-fucosidase-like [K01206; EC 3.2.1.51]
fuca2 (141295946): (RefSeq) plasma alpha-L-fucosidase [K01206; EC 3.2.1.51]
engase (141334361): mannosyl-glycoprotein endo-beta-N-acetylglucosaminidase [K01227; EC 3.2.1.96]
glb1 (141336517): (RefSeq) beta-galactosidase [K12309; EC 3.2.1.23]
141332181: epididymis-specific alpha-mannosidase [K12312; EC 3.2.1.24]
man2b2 (141332188): epididymis-specific alpha-mannosidase [K12312; EC 3.2.1.24]
neu4 (141285171): sialidase-2/3/4 [K12357; EC 3.2.1.18]
141292252: sialidase-2/3/4 [K12357; EC 3.2.1.18]
neu3.1 (141292260): sialidase-2/3/4 [K12357; EC 3.2.1.18]
neu3.3 (141292468): sialidase-2/3/4 [K12357; EC 3.2.1.18]
hexa (141301737): hexosaminidase [K12373; EC 3.2.1.52]
hexb (141334568): hexosaminidase [K12373; EC 3.2.1.52]
141324925: hexosaminidase [K14459; EC 3.2.1.52]
gba2 (141332109): non-lysosomal glucosylceramidase [K17108; EC 3.2.1.45]
